Glycolysis in Methylobacterium oryzae CBMB20

Class: Carbohydrate degradation. Proteins placed by automatic annotation (unreviewed entries).

Sub-pathway: D-glyceraldehyde 3-phosphate and glycerone phosphate from D-glucose
Step 2 of 4: glucose-6-phosphate isomerase (EC 5.3.1.9). Genes: tal (MOC_2731, A0A089NRD0)
  alpha-D-glucose 6-phosphate = beta-D-fructose 6-phosphate [RHEA:11816]
Step 4 of 4: fructose-bisphosphate aldolase (EC 4.1.2.13). Genes: fba (MOC_0162, A0A089NKR2)
  beta-D-fructose 1,6-bisphosphate = D-glyceraldehyde 3-phosphate + dihydroxyacetone phosphate [RHEA:14729]

Sub-pathway: D-glyceraldehyde 3-phosphate from glycerone phosphate
Step 1 of 1: triose-phosphate isomerase (EC 5.3.1.1). Genes: tpiA (MOC_3484, A0A089Q9G3)
  D-glyceraldehyde 3-phosphate = dihydroxyacetone phosphate [RHEA:18585]

Sub-pathway: pyruvate from D-glyceraldehyde 3-phosphate
Step 2 of 5: phosphoglycerate kinase (EC 2.7.2.3). Genes: pgk (MOC_0164, A0A089Q005)
  (2R)-3-phosphoglycerate + ATP = (2R)-3-phospho-glyceroyl phosphate + ADP [RHEA:14801]
Step 3 of 5: phosphoglycerate mutase (2,3-diphosphoglycerate-dependent) (EC 5.4.2.11); phosphoglycerate mutase (2,3-diphosphoglycerate-independent) (EC 5.4.2.12). Genes: gpmA (MOC_0117, A0A089NKM1), gpmI (MOC_5254, A0A089QEJ5)
  (2R)-2-phosphoglycerate = (2R)-3-phosphoglycerate [RHEA:15901]
Step 4 of 5: phosphopyruvate hydratase (EC 4.2.1.11). Genes: eno (MOC_1201, A0A089NM43)
  (2R)-2-phosphoglycerate = phosphoenolpyruvate + H2O [RHEA:10164]
Step 5 of 5: pyruvate kinase (EC 2.7.1.40). Genes: MOC_0131 (A0A089NJ60), pyk (MOC_3863, A0A089P0P0)
  pyruvate + ATP = phosphoenolpyruvate + ADP + H(+) [RHEA:18157]
